# DNA replication - Burkholderia mallei NCTC 10247
KEGG pathway bmaz03030
Organism: Burkholderia mallei NCTC 10247 (Prokaryotes > Bacteria > Betaproteobacteria > Burkholderia)
Genes are placed on KEGG's reference pathway by orthology. The organism may not use every step.
Class: Genetic Information Processing > Replication and repair

[Genes]
* dnaQ (BM44_2475): DNA polymerase III, epsilon subunit [K02342; EC 2.7.7.7]
* dnaE (BM44_2676): DNA polymerase III, alpha subunit [K02337; EC 2.7.7.7]
* dnaX (BM44_1975): DNA polymerase III, subunit gamma and tau [K02343; EC 2.7.7.7]
* holB (BM44_1917): DNA polymerase III, delta' subunit [K02341; EC 2.7.7.7]
* holA (BM44_683): DNA polymerase III, delta subunit [K02340; EC 2.7.7.7]
* BM44_1524: DNA polymerase III chi subunit, HolC family protein [K02339; EC 2.7.7.7]
* dnaN (BM44_2965): DNA polymerase III, beta subunit [K02338; EC 2.7.7.7]
* dnaB (BM44_1940): replicative DNA helicase [K02314; EC 5.6.2.3]
* dnaG (BM44_3361): DNA primase [K02316; EC 2.7.7.101]
* ssb (BM44_389): single-stranded DNA-binding family protein [K03111]
* BM44_2474: RNase H family protein [K03469; EC 3.1.26.4]
* BM44_1812: ribonuclease HII family protein [K03470; EC 3.1.26.4]
* polA (BM44_3376): DNA polymerase I [K02335; EC 2.7.7.7]
* ligA (BM44_1793): DNA ligase, NAD-dependent [K01972; EC 6.5.1.2]
